Cell cycle organisation > DNA replication > preinitiation > origin recognition complex > component ORC5
Cucumis sativus L., MapMan bin assignment (PLAZA 5.0)

Identifier: 13.2.1.1.5
Parent bin: Cell cycle organisation > DNA replication > preinitiation > origin recognition complex

Genes assigned to this bin (1):
- CsaV3_6G000620
